Pathway: Pyrimidine metabolism - Legionella fallonii
KEGG pathway lfa00240
Organism: Legionella fallonii (Prokaryotes > Bacteria > other Gammaproteobacteria > Legionella)
Projected from a reference pathway through KEGG orthologs, so not all of it need apply to this organism.
Class: Metabolism > Nucleotide metabolism

[Pyrimidine deoxyribonucleotide biosynthesis, UDP => dTTP (module M00938, complete in this genome)]
1. UDP => dUDP. dUDP + Thioredoxin disulfide + H2O <=> Thioredoxin + UDP (R02018, EC 1.17.4.1). Catalysed by ribonucleoside-diphosphate reductase alpha chain: nrdA (LFA_1052); ribonucleoside-diphosphate reductase beta chain: nrdB (LFA_1051).
2. dUDP <=> dUTP. ATP + dUDP <=> ADP + dUTP (R02331, EC 2.7.4.6). Catalysed by nucleoside-diphosphate kinase: ndk (LFA_1608).
3. dUTP => dUMP. dUTP + H2O <=> dUMP + Diphosphate (R02100, EC 3.6.1.23). Catalysed by dUTP diphosphatase: dut (LFA_3350).
4. dUMP => dTMP. dUMP + 5,10-Methylenetetrahydrofolate <=> Dihydrofolate + dTMP (R02101, EC 2.1.1.45). Catalysed by thymidylate synthase: thyA (LFA_3600).
5. dTMP => dTDP. ATP + dTMP <=> ADP + dTDP (R02094, EC 2.7.4.9). Catalysed by dTMP kinase: tmk (LFA_1328).
6. dTDP <=> dTTP. ATP + dTDP <=> ADP + dTTP (R02093, EC 2.7.4.6). Catalysed by nucleoside-diphosphate kinase: ndk.

[Pyrimidine ribonucleotide biosynthesis, UMP => UDP/UTP,CDP/CTP (module M00052, complete in this genome)]
1. UMP <=> UDP. ATP + UMP <=> ADP + UDP (R00158, EC 2.7.4.22). Catalysed by uridylate kinase: pyrH (LFA_1725).
2. UDP <=> UTP. ATP + UDP <=> ADP + UTP (R00156, EC 2.7.4.6). Catalysed by nucleoside-diphosphate kinase: ndk.
3. UTP => CTP. ATP + UTP + Ammonia <=> ADP + Orthophosphate + CTP (R00571, EC 6.3.4.2). Catalysed by CTP synthase: pyrG (LFA_1123). Alternatively: ATP + UTP + L-Glutamine + H2O <=> ADP + Orthophosphate + CTP + L-Glutamate (R00573, EC 6.3.4.2). Catalysed by CTP synthase: pyrG.
4. CTP <=> CDP. ATP + CDP <=> ADP + CTP (R00570, EC 2.7.4.6). Catalysed by nucleoside-diphosphate kinase: ndk.

[Deoxyribonucleotide biosynthesis, ADP/GDP/CDP/UDP => dATP/dGTP/dCTP/dUTP (module M00053, complete in this genome)]
1. ADP => dADP. dADP + Thioredoxin disulfide + H2O <=> Thioredoxin + ADP (R02017, EC 1.17.4.1). Catalysed by ribonucleoside-diphosphate reductase alpha chain: nrdA; ribonucleoside-diphosphate reductase beta chain: nrdB.
2. dADP => dATP. ATP + dADP <=> ADP + dATP (R01137, EC 2.7.4.6). Catalysed by nucleoside-diphosphate kinase: ndk.
3. New starting compound: GDP => dGDP. dGDP + Thioredoxin disulfide + H2O <=> GDP + Thioredoxin (R02019, EC 1.17.4.1). Catalysed by ribonucleoside-diphosphate reductase alpha chain: nrdA; ribonucleoside-diphosphate reductase beta chain: nrdB.
4. dGDP => dGTP. ATP + dGDP <=> ADP + dGTP (R01857, EC 2.7.4.6). Catalysed by nucleoside-diphosphate kinase: ndk.
5. New starting compound: CDP => dCDP. dCDP + Thioredoxin disulfide + H2O <=> Thioredoxin + CDP (R02024, EC 1.17.4.1). Catalysed by ribonucleoside-diphosphate reductase alpha chain: nrdA; ribonucleoside-diphosphate reductase beta chain: nrdB.
6. dCDP <=> dCTP. ATP + dCDP <=> ADP + dCTP (R02326, EC 2.7.4.6). Catalysed by nucleoside-diphosphate kinase: ndk.
7. New starting compound: UDP => dUDP. Reaction R02018 (nrdA, nrdB), as in step 1 of module M00938.
8. dUDP <=> dUTP. Reaction R02331 (ndk), as in step 2 of module M00938.

[De novo pyrimidine biosynthesis, glutamine (+ PRPP) => UMP (module M00051, partly present)]
1. L-Glutamine => Carbamoyl phosphate. 2 ATP + L-Glutamine + HCO3- + H2O <=> 2 ADP + Orthophosphate + L-Glutamate + Carbamoyl phosphate (R00575, EC 6.3.5.5). Catalysed by carbamoyl-phosphate synthase large subunit: LFA_0593, carB (LFA_2561); carbamoyl-phosphate synthase small subunit: carA (LFA_2224).
2. Carbamoyl phosphate => N-Carbamoyl-L-aspartate. Carbamoyl phosphate + L-Aspartate <=> Orthophosphate + N-Carbamoyl-L-aspartate (R01397, EC 2.1.3.2). Catalysed by aspartate carbamoyltransferase catalytic subunit: pyrB (LFA_3398).
3. N-Carbamoyl-L-aspartate <=> (S)-Dihydroorotate. (S)-Dihydroorotate + H2O <=> N-Carbamoyl-L-aspartate (R01993, EC 3.5.2.3). Catalysed by dihydroorotase: pyrC (LFA_3737).
4. (S)-Dihydroorotate <=> Orotate. (S)-Dihydroorotate + Quinone <=> Orotate + Hydroquinone (R01868, EC 1.3.5.2). Catalysed by dihydroorotate dehydrogenase: pyrD (LFA_1966).
5. Orotate + 5-Phospho-alpha-D-ribose 1-diphosphate <=> Orotidine 5'-phosphate. Orotidine 5'-phosphate + Diphosphate <=> Orotate + 5-Phospho-alpha-D-ribose 1-diphosphate (R01870, EC 2.4.2.10). Catalysed by orotate phosphoribosyltransferase: pyrE (LFA_1159).
6. Orotidine 5'-phosphate => UMP. Orotidine 5'-phosphate <=> UMP + CO2 (R00965, EC 4.1.1.23). Catalysed by orotidine-5'-phosphate decarboxylase: pyrF (LFA_1371).

[Further reactions]
3-Oxopropanoate => 3-Hydroxypropanoate. 3-Hydroxypropanoate + NADP+ <=> 3-Oxopropanoate + NADPH + H+ (R09289, EC 1.1.1.-). Catalysed by 3-hydroxypropanoate dehydrogenase: rutE (LFA_3200); 3-hydroxy acid dehydrogenase / malonic semialdehyde reductase: ydfG (LFA_0296).
Uracil => UMP. UMP + Diphosphate <=> Uracil + 5-Phospho-alpha-D-ribose 1-diphosphate (R00966, EC 2.4.2.9). Catalysed by uracil phosphoribosyltransferase: upp (LFA_3103).
UMP => Uridine. UMP + H2O <=> Uridine + Orthophosphate (R00963, EC 3.1.3.5, 3.1.3.-). Catalysed by 5'/3'-nucleotidase: surE (LFA_1227); pyrimidine 5'-nucleotidase: yjjG (LFA_2295).
Uridine => UMP. ATP + Uridine <=> ADP + UMP (R00964, EC 2.7.1.48). Catalysed by uridine kinase: LFA_0241, udk (LFA_2018), LFA_0475.
Uracil <=> Pseudouridine 5'-phosphate. Uracil + D-Ribose 5-phosphate <=> Pseudouridine 5'-phosphate + H2O (R01055, EC 4.2.1.70). Catalysed by pseudouridylate synthase: indA (LFA_2150).
Uridine => UMP. UTP + Uridine <=> UDP + UMP (R00967). Catalysed by uridine kinase: LFA_0241, udk, LFA_0475.
Uridine => UMP. GTP + Uridine <=> GDP + UMP (R00968, EC 2.7.1.48). Catalysed by uridine kinase: LFA_0241, udk, LFA_0475.
Uridine => UMP. ITP + Uridine <=> IDP + UMP (R00970). Catalysed by uridine kinase: LFA_0241, udk, LFA_0475.
Uridine => UMP. dGTP + Uridine <=> dGDP + UMP (R01880). Catalysed by uridine kinase: LFA_0241, udk, LFA_0475.
Uridine => UMP. dTTP + Uridine <=> dTDP + UMP (R02097). Catalysed by uridine kinase: LFA_0241, udk, LFA_0475.
Uridine => UMP. dCTP + Uridine <=> dCDP + UMP (R02327). Catalysed by uridine kinase: LFA_0241, udk, LFA_0475.
Uridine => UMP. dUTP + Uridine <=> dUDP + UMP (R02332). Catalysed by uridine kinase: LFA_0241, udk, LFA_0475.
dUMP => dUDP. ATP + dUMP <=> ADP + dUDP (R02098, EC 2.7.4.9). Catalysed by dTMP kinase: tmk.
dUMP => Deoxyuridine. dUMP + H2O <=> Deoxyuridine + Orthophosphate (R02102, EC 3.1.3.5, 3.1.3.-). Catalysed by 5'/3'-nucleotidase: surE; pyrimidine 5'-nucleotidase: yjjG.
Deoxyuridine => dUMP. ATP + Deoxyuridine <=> ADP + dUMP (R02099, EC 2.7.1.21). Catalysed by thymidine kinase: tdk (LFA_3160).
Deoxyuridine <=> Uracil. Deoxyuridine + Orthophosphate <=> Uracil + 2-Deoxy-D-ribose 1-phosphate (R02484, EC 2.4.2.4). Catalysed by thymidine phosphorylase: LFA_2392, LFA_pA0020.
dTMP => Thymidine. dTMP + H2O <=> Thymidine + Orthophosphate (R01569, EC 3.1.3.5, 3.1.3.-). Catalysed by 5'/3'-nucleotidase: surE; pyrimidine 5'-nucleotidase: yjjG.
Thymidine => dTMP. ATP + Thymidine <=> ADP + dTMP (R01567, EC 2.7.1.21). Catalysed by thymidine kinase: tdk.
Thymidine <=> Thymine + 2-Deoxy-D-ribose 1-phosphate. Thymidine + Orthophosphate <=> Thymine + 2-Deoxy-D-ribose 1-phosphate (R01570, EC 2.4.2.4). Catalysed by thymidine phosphorylase: LFA_2392, LFA_pA0020.
dTTP => dTMP. dTTP + H2O <=> dTMP + Diphosphate (R11323, EC 3.6.1.-). Catalysed by nucleoside triphosphate pyrophosphatase: LFA_2241, LFA_3528.
UTP => UMP. UTP + H2O <=> UMP + Diphosphate (R00662, EC 3.6.1.-). Catalysed by nucleoside triphosphate pyrophosphatase: LFA_2241, LFA_3528.
CTP => CMP. CTP + H2O <=> CMP + Diphosphate (R00515, EC 3.6.1.-). Catalysed by nucleoside triphosphate pyrophosphatase: LFA_2241, LFA_3528.
Cytidine => CMP. ATP + Cytidine <=> ADP + CMP (R00513, EC 2.7.1.48). Catalysed by uridine kinase: LFA_0241, udk, LFA_0475.
CMP => Cytidine. CMP + H2O <=> Cytidine + Orthophosphate (R00511, EC 3.1.3.5, 3.1.3.-). Catalysed by 5'/3'-nucleotidase: surE; pyrimidine 5'-nucleotidase: yjjG.
Cytidine => CMP. UTP + Cytidine <=> UDP + CMP (R00516). Catalysed by uridine kinase: LFA_0241, udk, LFA_0475.
CMP <=> CDP. ATP + CMP <=> ADP + CDP (R00512, EC 2.7.4.25). Catalysed by CMP/dCMP kinase: cmk (LFA_1366).
dCMP => Deoxycytidine. dCMP + H2O <=> Deoxycytidine + Orthophosphate (R01664, EC 3.1.3.5, 3.1.3.-). Catalysed by 5'/3'-nucleotidase: surE; pyrimidine 5'-nucleotidase: yjjG.
dCMP <=> dCDP. ATP + dCMP <=> ADP + dCDP (R01665, EC 2.7.4.25). Catalysed by CMP/dCMP kinase: cmk.
2'-Deoxy-5-hydroxymethylcytidine-5'-diphosphate => 2'-Deoxy-5-hydroxymethylcytidine-5'-triphosphate. 2'-Deoxy-5-hydroxymethylcytidine-5'-diphosphate + ATP <=> 2'-Deoxy-5-hydroxymethylcytidine-5'-triphosphate + ADP (R00139, EC 2.7.4.6). Catalysed by nucleoside-diphosphate kinase: ndk.
Deoxycytidine => Deoxyuridine. Deoxycytidine + H2O <=> Deoxyuridine + Ammonia (R02485, EC 3.5.4.5). Catalysed by cytidine deaminase: cdd (LFA_1383).
dCTP => dUTP. dCTP + H2O <=> dUTP + Ammonia (R02325, EC 3.5.4.13). Catalysed by dCTP deaminase: dcd (LFA_3728).
Cytidine => CMP. GTP + Cytidine <=> GDP + CMP (R00517, EC 2.7.1.48). Catalysed by uridine kinase: LFA_0241, udk, LFA_0475.
Cytidine => CMP. dATP + Cytidine <=> dADP + CMP (R01548). Catalysed by uridine kinase: LFA_0241, udk, LFA_0475.
Cytidine => Uridine. Cytidine + H2O <=> Uridine + Ammonia (R01878, EC 3.5.4.5). Catalysed by cytidine deaminase: cdd.
Cytidine => CMP. dGTP + Cytidine <=> dGDP + CMP (R02091). Catalysed by uridine kinase: LFA_0241, udk, LFA_0475.
Cytidine => CMP. dCTP + Cytidine <=> dCDP + CMP (R02371). Catalysed by uridine kinase: LFA_0241, udk, LFA_0475.
Cytidine => CMP. dUTP + Cytidine <=> dUDP + CMP (R02372). Catalysed by uridine kinase: LFA_0241, udk, LFA_0475.
3'-UMP => Uridine. 3'-UMP + H2O <=> Uridine + Orthophosphate (R01877, EC 3.1.3.6). Catalysed by 5'/3'-nucleotidase: surE.
3'-CMP => Cytidine. 3'-CMP + H2O <=> Cytidine + Orthophosphate (R02370, EC 3.1.3.6). Catalysed by 5'/3'-nucleotidase: surE.

[Compounds on the reference map, across all species]
UDP; DNA; RNA; CMP; CTP; L-Glutamine; UTP; Urea; beta-Alanine; UMP; Uracil; CDP; 5-Phospho-alpha-D-ribose 1-diphosphate; Carbamoyl phosphate; Thymine; Thymidine; 3-Oxopropanoate; dCMP; Orotate; Uridine; (S)-Dihydroorotate; dTDP; dTMP; dUMP; Cytosine; Malonate; 5,6-Dihydrouracil; N-Carbamoyl-L-aspartate; dCTP; dTTP; dUTP; Cytidine; Deoxyuridine; 2-Deoxy-D-ribose 1-phosphate; dCDP; Barbiturate; Deoxycytidine; 3',5'-Cyclic CMP; 3-Hydroxypropanoate; Orotidine 5'-phosphate; Pseudouridine 5'-phosphate; (R)-3-Amino-2-methylpropanoate; dUDP; 3'-UMP; Carbamate; Pseudouridine; Methylmalonate; 2',3'-Cyclic CMP; 2',3'-Cyclic UMP; 5-Methylcytosine; 3-Ureidopropionate; 5-Hydroxymethyldeoxycytidylate; 5-Methylbarbiturate; 3'-CMP; P1,P4-Bis(5'-uridyl) tetraphosphate; 2'-Deoxy-5-hydroxymethylcytidine-5'-diphosphate; 2'-Deoxy-5-hydroxymethylcytidine-5'-triphosphate; 3-Oxo-3-ureidopropanoate; (Z)-3-Ureidoacrylate peracid; (Z)-3-Peroxyaminoacrylate; Aminoacrylate; Ureidoacrylate; 3-Oxo-3-ureidoisobutyrate; (R)-5,6-Dihydrothymine; (R)-3-Ureidoisobutyrate; 3',5'-Cyclic UMP

[Modules complete in this genome]
Pyrimidine ribonucleotide biosynthesis, UMP => UDP/UTP,CDP/CTP (M00052)
Deoxyribonucleotide biosynthesis, ADP/GDP/CDP/UDP => dATP/dGTP/dCTP/dUTP (M00053)
Pyrimidine deoxyribonucleotide biosynthesis, UDP => dTTP (M00938)

[Related pathways]
Pentose phosphate pathway; Arginine biosynthesis; Alanine, aspartate and glutamate metabolism; Valine, leucine and isoleucine degradation; beta-Alanine metabolism
